beta-Alanine metabolism - Pseudomonadaceae bacterium T75
KEGG pathway pbau00410
Organism: Pseudomonadaceae bacterium T75 (Prokaryotes > Bacteria > other Gammaproteobacteria > unclassified Pseudomonadaceae)
The steps and any description are KEGG's general ones. This genome's genes are matched to them by orthology.
Class: Metabolism > Metabolism of other amino acids

Reactions
  Propanoyl-CoA <=> Propenoyl-CoA. Electron-transferring flavoprotein + Propanoyl-CoA <=> Reduced electron-transferring flavoprotein + Propenoyl-CoA (R04432, EC 1.3.8.1). Catalysed by butyryl-CoA dehydrogenase: OS670_03055.
  Propenoyl-CoA <=> 3-Hydroxypropionyl-CoA. 3-Hydroxypropionyl-CoA <=> Propenoyl-CoA + H2O (R03045, EC 4.2.1.17). Catalysed by 3-hydroxyacyl-CoA dehydrogenase / enoyl-CoA hydratase / 3-hydroxybutyryl-CoA epimerase / enoyl-CoA isomerase: fadB (OS670_05625).
  3-Oxopropanoate => Acetyl-CoA. 3-Oxopropanoate + CoA + NAD+ <=> Acetyl-CoA + CO2 + NADH + H+ (R00705, EC 1.2.1.18, 1.2.1.27). Catalysed by malonate-semialdehyde dehydrogenase (acetylating) / methylmalonate-semialdehyde dehydrogenase: OS670_03035, OS670_10225.
  3-Oxopropanoate => Acetyl-CoA. 3-Oxopropanoate + CoA + NADP+ <=> Acetyl-CoA + CO2 + NADPH + H+ (R00706, EC 1.2.1.18). Catalysed by malonate-semialdehyde dehydrogenase (acetylating) / methylmalonate-semialdehyde dehydrogenase: OS670_03035, OS670_10225.
  3-Oxopropanoate <=> beta-Alanine. L-Alanine + 3-Oxopropanoate <=> Pyruvate + beta-Alanine (R00907, EC 2.6.1.18). Catalysed by beta-alanine--pyruvate transaminase: OS670_13500.
  beta-Alanine => Pantothenate. ATP + (R)-Pantoate + beta-Alanine <=> AMP + Diphosphate + Pantothenate (R02473, EC 6.3.2.1). Catalysed by pantoate--beta-alanine ligase: panC (OS670_17395).
  L-Aspartate => beta-Alanine. L-Aspartate <=> beta-Alanine + CO2 (R00489, EC 4.1.1.11). Catalysed by aspartate 1-decarboxylase: OS670_17390.
